# CD6
Organism: Sus scrofa

Ligands in cell-cell communication lists:
1. ALCAM: listed by ConnectomeDB2025; inferred from the human pair; PMID 16352806
2. CD72: listed by ConnectomeDB2025; inferred from the human pair; PMID 39026665
3. CDCP1: listed by ConnectomeDB2025; inferred from the human pair; PMID 28760953, 39455095